Pathway: Riboflavin metabolism - Campylobacter gracilis
KEGG pathway cgra00740
Organism: Campylobacter gracilis (Prokaryotes > Bacteria > Campylobacterota > Campylobacter)
Genes are placed on KEGG's reference pathway by orthology. The organism may not use every step.
Class: Metabolism > Metabolism of cofactors and vitamins

Riboflavin biosynthesis, plants and bacteria, GTP => riboflavin/FMN/FAD (module M00125, partly present):
(1) GTP => 2,5-Diamino-6-(5-phospho-D-ribosylamino)pyrimidin-4(3H)-one. GTP + 4 H2O <=> Formate + 2,5-Diamino-6-(5-phospho-D-ribosylamino)pyrimidin-4(3H)-one + 2 Orthophosphate (R00425, EC 3.5.4.25). Catalysed by GTP cyclohydrolase II: ribA (CGRAC_1623); 3,4-dihydroxy 2-butanone 4-phosphate synthase / GTP cyclohydrolase II: ribAB (CGRAC_0793).
(2) 2,5-Diamino-6-(5-phospho-D-ribosylamino)pyrimidin-4(3H)-one => 5-Amino-6-(5'-phosphoribosylamino)uracil. 2,5-Diamino-6-(5-phospho-D-ribosylamino)pyrimidin-4(3H)-one + H2O <=> 5-Amino-6-(5'-phosphoribosylamino)uracil + Ammonia (R03459, EC 3.5.4.26). Catalysed by diaminohydroxyphosphoribosylaminopyrimidine deaminase / 5-amino-6-(5-phosphoribosylamino)uracil reductase: ribD (CGRAC_0655).
(3) 5-Amino-6-(5'-phosphoribosylamino)uracil => 5-Amino-6-(5'-phospho-D-ribitylamino)uracil. 5-Amino-6-(5'-phospho-D-ribitylamino)uracil + NADP+ <=> 5-Amino-6-(5'-phosphoribosylamino)uracil + NADPH + H+ (R03458, EC 1.1.1.193). Catalysed by diaminohydroxyphosphoribosylaminopyrimidine deaminase / 5-amino-6-(5-phosphoribosylamino)uracil reductase: ribD.
(4) 5-Amino-6-(5'-phospho-D-ribitylamino)uracil => 5-Amino-6-(1-D-ribitylamino)uracil. Reaction R07280. No gene is listed for this step.
(5) New starting compound: D-Ribulose 5-phosphate => L-3,4-Dihydroxybutan-2-one 4-phosphate. D-Ribulose 5-phosphate <=> L-3,4-Dihydroxybutan-2-one 4-phosphate + Formate (R07281, EC 4.1.99.12). Catalysed by 3,4-dihydroxy 2-butanone 4-phosphate synthase / GTP cyclohydrolase II: ribAB.
(6) 5-Amino-6-(1-D-ribitylamino)uracil + L-3,4-Dihydroxybutan-2-one 4-phosphate => 6,7-Dimethyl-8-(D-ribityl)lumazine. 5-Amino-6-(1-D-ribitylamino)uracil + L-3,4-Dihydroxybutan-2-one 4-phosphate <=> 6,7-Dimethyl-8-(D-ribityl)lumazine + 2 H2O + Orthophosphate (R04457, EC 2.5.1.78). Catalysed by 6,7-dimethyl-8-ribityllumazine synthase: ribH (CGRAC_1769).
(7) 6,7-Dimethyl-8-(D-ribityl)lumazine => Riboflavin. 2 6,7-Dimethyl-8-(D-ribityl)lumazine <=> Riboflavin + 5-Amino-6-(1-D-ribitylamino)uracil (R00066, EC 2.5.1.9). Catalysed by riboflavin synthase: ribE (CGRAC_0836).
(8) Riboflavin => FMN. ATP + Riboflavin <=> ADP + FMN (R00549, EC 2.7.1.26). Catalysed by riboflavin kinase / FMN adenylyltransferase: ribF (CGRAC_0903).
(9) FMN => FAD. ATP + FMN <=> Diphosphate + FAD (R00161, EC 2.7.7.2). Catalysed by riboflavin kinase / FMN adenylyltransferase: ribF.

Further reactions:
* Dimethylallyl phosphate + Reduced FMN => Prenylated FMNH2. Dimethylallyl phosphate + Reduced FMN <=> Prenylated FMNH2 + Orthophosphate (R11225, EC 2.5.1.129). Catalysed by flavin prenyltransferase: ubiX (CGRAC_1116).
